# Secondary metabolism > phenolics > lignan biosynthesis > stereoselective coupling control protein (DIRIGENT)

Organism: Spirodela polyrhiza
Source: MapMan bin assignment (MapMan store resource 545)

Genes assigned to this bin (2):
- spipo8g0018500
- spipo8g0018700

Identifier: 9.2.3.2
Parent bin: Secondary metabolism > phenolics > lignan biosynthesis
